One subsystem of AGORA2 Bacteroides clarus ERR2221196, a genome-scale metabolic model of Bacteroides clarus ERR2221196, version 2.01: 7 reactions and 6 genes.

reaction | equation | compartment | EC | gene rule | PMID
Acetyl Coenzyme A Carboxylase | Acetyl-CoA + ATP + Bicarbonate => ADP + proton + Malonyl-CoA + hydrogenphosphate | cytosol | 6.4.1.2 | (Bacteroides_clarus_ERR2221196.RAST.CDS.1781 or Bacteroides_clarus_ERR2221196.RAST.CDS.2628) or Bacteroides_clarus_ERR2221196.RAST.CDS.2627 or Bacteroides_clarus_ERR2221196.RAST.CDS.2627 | -
Malonyl Coenzyme A-Acp Transacylase | acyl carrier protein + Malonyl-CoA <=> Coenzyme A + Malonyl-[acyl-carrier protein] | cytosol | 2.3.1.85 | Bacteroides_clarus_ERR2221196.RAST.CDS.1418 or Bacteroides_clarus_ERR2221196.RAST.CDS.650 | -
Fatty-Acyl-Acp Hydrolase | Dodecanoyl-ACP (n-C12:0ACP) + Water <=> acyl carrier protein + laurate + proton | cytosol | 3.1.2.14 | Bacteroides_clarus_ERR2221196.RAST.CDS.1212 | -
Acetyl Coenzyme A Acp Transacylase | acyl carrier protein + Acetyl-CoA <=> Acetyl-ACP + Coenzyme A | cytosol | 2.3.1.38 | Bacteroides_clarus_ERR2221196.RAST.CDS.650 | -
Fatty-Acyl-Acp Hydrolase | Water + Palmitoyl-ACP (n-C16:0ACP) <=> acyl carrier protein + proton + Hexadecanoate (n-C16:0) | cytosol | 3.1.2.14 | Bacteroides_clarus_ERR2221196.RAST.CDS.1212 | -
fatty-acyl-ACP hydrolase | Decanoyl-ACP (n-C10:0ACP) + Water <=> acyl carrier protein + caprate + proton | cytosol | - | Bacteroides_clarus_ERR2221196.RAST.CDS.1212 | -
fatty-acyl-ACP hydrolase | Water + Octanoyl-ACP (n-C8:0ACP) => acyl carrier protein + proton + octanoate (n-C8:0) | cytosol | 3.1.2.21 | Bacteroides_clarus_ERR2221196.RAST.CDS.1212 | -

Genes: Bacteroides_clarus_ERR2221196.RAST.CDS.1781, Bacteroides_clarus_ERR2221196.RAST.CDS.2628, Bacteroides_clarus_ERR2221196.RAST.CDS.2627, Bacteroides_clarus_ERR2221196.RAST.CDS.650, Bacteroides_clarus_ERR2221196.RAST.CDS.1212, Bacteroides_clarus_ERR2221196.RAST.CDS.1418

Subsystem: Fatty acid oxidation